Prephenate biosynthesis in Radiobacillus deserti

Class: Metabolic intermediate biosynthesis. Proteins placed by automatic annotation (unreviewed entries).

Sub-pathway: prephenate from chorismate
Step 1 of 1: chorismate mutase (EC 5.4.99.5). Genes: aroH (FN924_09840, A0A516KGC9)
  chorismate = prephenate [RHEA:13897]
